Organism: Secale cereale
Source: MapMan bin assignment (PLAZA 5.0)

Genes assigned to this bin (3):
- GWHGASIY012774
- GWHGASIY013106
- GWHGASIY028834

MapMan bin: Protein modification > targeting peptide maturation > plastid > plastidial protease (EGY)
Identifier: 18.11.3.1
Parent bin: Protein modification > targeting peptide maturation > plastid
